KDO(2)-lipid A biosynthesis in Shimia marina

Class: Glycolipid biosynthesis. Proteins placed by automatic annotation (unreviewed entries).

Other members. Genes: acpP (SHM7688_02899, A0A0P1ESC9)
